A KEGG organism pathway
Organism: Thermococcus nautili (Prokaryotes > Archaea > Methanobacteriota > Thermococcus)
Derived from the reference map by orthology, which does not show that the pathway is active here.

[Interactions and regulation (reference wiring, genes placed by orthology)]
  BD01_1162 [cheA] activates BD01_1160 [cheY] and BD01_1161 [cheB] by phosphorylation.
  BD01_1161 [cheB] activates and inhibits BD01_0645 [mcp] group (BD01_0645 [mcp], BD01_1158 [mcp], BD01_1166 [mcp], BD01_1365 [mcp], BD01_1584 [mcp], BD01_2124 [mcp]) by demethylation.
  BD01_0645 [mcp] group activates the complex of BD01_1157 [cheW] + BD01_1162 [cheA].
  BD01_1160 [cheY] dissociates from BD01_1163 [cheC]/BD01_1164 [cheC].
  BD01_1163 [cheC]/BD01_1164 [cheC] binds BD01_1165 [cheD].
  BD01_1165 [cheD] activates BD01_0645 [mcp] group.
  BD01_1159 [cheR] activates and inhibits BD01_0645 [mcp] group by methylation.

[Genes]
  BD01_0645: Methyl-accepting chemotaxis protein [K03406]
  BD01_1158: Methyl-accepting chemotaxis protein [K03406]
  BD01_1166: Methyl-accepting chemotaxis protein [K03406]
  BD01_1365: Methyl-accepting chemotaxis protein [K03406]
  BD01_1584: Methyl-accepting chemotaxis protein [K03406]
  BD01_2124: Methyl-accepting chemotaxis protein [K03406]
  BD01_1162: Chemotaxis protein histidine kinase-related kinase [K03407; EC 2.7.13.3]
  BD01_1157: Chemotaxis signal transduction protein [K03408]
  BD01_1160: CheY-like receiver [K03413]
  BD01_1163: Chemotaxis protein CheC, inhibitor of MCP methylation [K03410]
  BD01_1164: Chemotaxis protein CheC, inhibitor of MCP methylation [K03410]
  BD01_1161: Chemotaxis response regulator containing a CheY-like receiver domain and a methylesterase domain [K03412; EC 3.1.1.61, 3.5.1.44]
  BD01_1165: Chemotaxis protein, stimulates methylation of MCP protein [K03411; EC 3.5.1.44]
  BD01_1159: Methylase of chemotaxis methyl-accepting protein [K00575; EC 2.1.1.80]

This pathway is Bacterial chemotaxis - Thermococcus nautili.
KEGG pathway tnu02030
Class: Cellular Processes > Cell motility
